methylquercetin biosynthesis in Hypericibacter adhaerens
Subsystem of Hypericibacter-adhaerens (paromita98/RECONSTRUCTION-OF-GENOME-SCALE-METABOLIC-MODEL), a genome-scale metabolic model of Hypericibacter adhaerens. It holds 3 reactions.

1. S-Adenosyl-L-methionine:3,5,7,3',4'-pentahydroxyfavone 3-O-methyltransferase (rxn01556_c0), EC 2.1.1.76
   S-Adenosyl-L-methionine + Quercetin <-> S-Adenosyl-homocysteine + 3-O-Methylquercetin  (cytosol)
   KEGG R02157; MetaNetX MNXR107335

2. S-Adenosyl-L-methionine:5,7,3',4'-tetrahydroxyflavone 3'-O-methyltransferase (rxn02561_c0), EC 2.1.1.42
   S-Adenosyl-L-methionine + Luteolin <-> H+ + S-Adenosyl-homocysteine + Chrysoeriol  (cytosol)
   KEGG R03587; MetaNetX MNXR108274

3. S-Adenosyl-L-methionine:kaempferol 3-O-methyltransferase (rxn03410_c0), EC 2.1.1.76
   S-Adenosyl-L-methionine + Luteolin <-> H+ + S-Adenosyl-homocysteine + 3-Methoxyapigenin  (cytosol)